A KEGG organism pathway
Organism: Natranaeroarchaeum sulfidigenes (Prokaryotes > Archaea > Methanobacteriota > Natranaeroarchaeum)
Genes are placed on KEGG's reference pathway by orthology. The organism may not use every step.

[Reactions]
- Glycerol => sn-Glycerol 3-phosphate. ATP + Glycerol <=> ADP + sn-Glycerol 3-phosphate (R00847, EC 2.7.1.30). Catalysed by glycerol kinase: glpK (AArcS_1827), glpK2 (AArcS_1828), glpK3 (AArcS_1833).
- Digalactosyl-diacylglycerol => 1,2-Diacyl-3-beta-D-galactosyl-sn-glycerol. Digalactosyl-diacylglycerol + H2O <=> 1,2-Diacyl-3-beta-D-galactosyl-sn-glycerol + D-Galactose (R04470, EC 3.2.1.22). Catalysed by alpha-galactosidase: celF (AArcS_2086).
- Glycerone => Glycerone phosphate. Phosphoenolpyruvate + Glycerone <=> Pyruvate + Glycerone phosphate (R01012, EC 2.7.1.121). Catalysed by phosphoenolpyruvate---glycerone phosphotransferase subunit DhaK: dhaK (AArcS_2212); phosphoenolpyruvate---glycerone phosphotransferase subunit DhaL: dhaL (AArcS_2211); phosphoenolpyruvate---glycerone phosphotransferase subunit DhaM: dhaM (AArcS_2210).
- D-Glyceraldehyde <=> D-Glycerate. D-Glyceraldehyde + NAD+ + H2O <=> D-Glycerate + NADH + H+ (R01752, EC 1.2.1.3). Catalysed by aldehyde dehydrogenase (NAD+): putA3 (AArcS_2069).
- D-Glycerate => 2-Phospho-D-glycerate. D-Glycerate + ATP <=> 2-Phospho-D-glycerate + ADP (R08572, EC 2.7.1.165). Catalysed by glycerate 2-kinase: gckA (AArcS_3098).

Name of this pathway: Glycerolipid metabolism - Natranaeroarchaeum sulfidigenes
KEGG pathway hara00561
Class: Metabolism > Lipid metabolism
